# Phosphotransferase system (PTS) - Bradyrhizobium sediminis
KEGG pathway bsei02060
Organism: Bradyrhizobium sediminis (Prokaryotes > Bacteria > Alphaproteobacteria > Bradyrhizobium)
Derived from the reference map by orthology, which does not show that the pathway is active here.
Only part of this genome's gene assignments is listed here.
Class: Environmental Information Processing > Membrane transport

The phosphoenolpyruvate (PEP)-dependent phosphotransferase system (PTS) is a major mechanism used by bacteria for uptake of carbohydrates, particularly hexoses, hexitols, and disaccharides, where the source of energy is from PEP. The PTS consists of two general components, enzyme I (EI) and histidine phosphocarrier protein (HPr), and of membrane-bound sugar specific permeases (enzymes II). Each enzyme II (EII) complex consists of one or two hydrophobic integral membrane domains (domains C and D) and two hydrophilic domains (domains A and B). EII complexes may exist as distinct proteins or as a single multidomain protein. The PTS catalyzes the uptake of carbohydrates and their conversion into their respective phosphoesters during transport. There are four successive phosphoryl transfers in the PTS. Initial autophosphorylation of EI, using PEP as a substrate, is followed by transfer of the phosphoryl group from EI to HPr. EIIA catalyzes the self-phosphoryl transfer from HPr after which the phosphoryl group is transferred to histidine or cysteine residues of EIIB. The sugar is transported through the membrane-bound EIIC and is phosphorylated by the appropriate sugar-specific EIIB.

Interactions and regulation (reference wiring, genes placed by orthology):
  Key: -> activation, -| inhibition, => induced expression, =| repressed expression, --- binding, -+- dissociation, ..> indirect effect, -/- lost interaction, ... state change.
  Nitrogen is linked to KMZ68_06395 [ptsN] (relation type not given)

Genes:
  KMZ68_06395: PTS sugar transporter subunit IIA [K02806; EC 2.7.1.-]
  ptsP (KMZ68_25235): phosphotransferase system, enzyme I, PtsP [K08484; EC 2.7.3.9]
